L-methionine biosynthesis via salvage pathway in Pediculus humanus corporis

Class: Amino-acid biosynthesis. Proteins placed by automatic annotation (unreviewed entries).

Sub-pathway: L-methionine from S-methyl-5-thio-alpha-D-ribose 1-phosphate
Step 1 of 6: S-methyl-5-thioribose-1-phosphate isomerase (EC 5.3.1.23). Genes: 8238139 (E0VD22)
  5-(methylsulfanyl)-alpha-D-ribose 1-phosphate = 5-(methylsulfanyl)-D-ribulose 1-phosphate [RHEA:19989]
Step 2 of 6: methylthioribulose 1-phosphate dehydratase (EC 4.2.1.109). Genes: 8238182 (E0VD65)
  5-(methylsulfanyl)-D-ribulose 1-phosphate = 5-methylsulfanyl-2,3-dioxopentyl phosphate + H2O [RHEA:15549]
Step 3 of 6: acireductone synthase (EC 3.1.3.77). Genes: 8230352 (E0VUL9)
  5-methylsulfanyl-2,3-dioxopentyl phosphate + H2O = 1,2-dihydroxy-5-(methylsulfanyl)pent-1-en-3-one + phosphate [RHEA:21700]
